# Protein homeostasis > ubiquitin-proteasome system > ubiquitin-fold protein deconjugation > SUMO deconjugation > protease (ELS)

Organism: Oryza sativa Kitaake
Source: MapMan bin assignment (PLAZA 5.0)

Genes assigned to this bin (3):
- OsKitaake01g165800
- OsKitaake03g174100
- OsKitaake03g213700

Identifier: 19.2.3.2.1
Parent bin: Protein homeostasis > ubiquitin-proteasome system > ubiquitin-fold protein deconjugation > SUMO deconjugation
